Pathway: Pantothenate and CoA biosynthesis - Sulfurospirillum deleyianum
KEGG pathway sdl00770
Organism: Sulfurospirillum deleyianum (Prokaryotes > Bacteria > Campylobacterota > Sulfurospirillum)
Projected from a reference pathway through KEGG orthologs, so not all of it need apply to this organism.
Class: Metabolism > Metabolism of cofactors and vitamins

Coenzyme A biosynthesis, pantothenate => CoA (module M00120, complete in this genome)
(1) Pantothenate => D-4'-Phosphopantothenate. ATP + Pantothenate <=> ADP + D-4'-Phosphopantothenate (R03018, EC 2.7.1.33). Catalysed by type III pantothenate kinase: Sdel_0585.
(2) D-4'-Phosphopantothenate => (R)-4'-Phosphopantothenoyl-L-cysteine. CTP + D-4'-Phosphopantothenate + L-Cysteine <=> CMP + Diphosphate + (R)-4'-Phosphopantothenoyl-L-cysteine (R04231, EC 6.3.2.5). Catalysed by phosphopantothenoylcysteine decarboxylase / phosphopantothenate---cysteine ligase: Sdel_1124.
(3) (R)-4'-Phosphopantothenoyl-L-cysteine => Pantetheine 4'-phosphate. (R)-4'-Phosphopantothenoyl-L-cysteine <=> Pantetheine 4'-phosphate + CO2 (R03269, EC 4.1.1.36). Catalysed by phosphopantothenoylcysteine decarboxylase / phosphopantothenate---cysteine ligase: Sdel_1124.
(4) Pantetheine 4'-phosphate <=> Dephospho-CoA. ATP + Pantetheine 4'-phosphate <=> Diphosphate + Dephospho-CoA (R03035, EC 2.7.7.3). Catalysed by pantetheine-phosphate adenylyltransferase: Sdel_1286.
(5) Dephospho-CoA => CoA. ATP + Dephospho-CoA <=> ADP + CoA (R00130, EC 2.7.1.24). Catalysed by dephospho-CoA kinase: Sdel_0071.

Pantothenate biosynthesis, valine/L-aspartate => pantothenate (module M00119, partly present)
(1) L-Valine <=> 3-Methyl-2-oxobutanoic acid. L-Valine + 2-Oxoglutarate <=> 3-Methyl-2-oxobutanoic acid + L-Glutamate (R01214, EC 2.6.1.42). Catalysed by branched-chain amino acid aminotransferase: Sdel_0180.
(2) 3-Methyl-2-oxobutanoic acid => 2-Dehydropantoate. 5,10-Methylenetetrahydrofolate + 3-Methyl-2-oxobutanoic acid + H2O <=> Tetrahydrofolate + 2-Dehydropantoate (R01226, EC 2.1.2.11). Catalysed by 3-methyl-2-oxobutanoate hydroxymethyltransferase: Sdel_0401.
(3) 2-Dehydropantoate <=> (R)-Pantoate. Reaction R02472. No gene is listed for this step.
(4) New starting compound: L-Aspartate => beta-Alanine. L-Aspartate <=> beta-Alanine + CO2 (R00489, EC 4.1.1.11). Catalysed by aspartate 1-decarboxylase: Sdel_1937.
(5) (R)-Pantoate + beta-Alanine => Pantothenate. ATP + (R)-Pantoate + beta-Alanine <=> AMP + Diphosphate + Pantothenate (R02473, EC 6.3.2.1). Catalysed by pantoate--beta-alanine ligase: Sdel_0436.

Further reactions
* CoA + Apo-[acyl-carrier protein] => Acyl-carrier protein + Adenosine 3',5'-bisphosphate. CoA + Apo-[acyl-carrier protein] <=> Adenosine 3',5'-bisphosphate + Acyl-carrier protein (R01625, EC 2.7.8.7). Catalysed by holo-[acyl-carrier protein] synthase: Sdel_0878.
* Pyruvate => (S)-2-Acetolactate. (S)-2-Acetolactate + CO2 <=> 2 Pyruvate (R00226, EC 2.2.1.6). Catalysed by acetolactate synthase I/II/III large subunit: Sdel_1296; acetolactate synthase I/III small subunit: Sdel_1295.
* (S)-2-Acetolactate => (R)-2,3-Dihydroxy-3-methylbutanoate. (R)-2,3-Dihydroxy-3-methylbutanoate + NADP+ <=> (S)-2-Acetolactate + NADPH + H+ (R04439, EC 1.1.1.86). Catalysed by ketol-acid reductoisomerase: Sdel_0867.
* (R)-2,3-Dihydroxy-3-methylbutanoate => 3-Methyl-2-oxobutanoic acid. (R)-2,3-Dihydroxy-3-methylbutanoate <=> 3-Methyl-2-oxobutanoic acid + H2O (R04441, EC 4.2.1.9). Catalysed by dihydroxy-acid dehydratase: Sdel_0041.
* 3-Ureidopropionate => beta-Alanine. 3-Ureidopropionate + H2O <=> beta-Alanine + CO2 + Ammonia (R00905, EC 3.5.1.6). Catalysed by beta-ureidopropionase / N-carbamoyl-L-amino-acid hydrolase: Sdel_0746.
* Pantetheine => Pantetheine 4'-phosphate. ATP + Pantetheine <=> ADP + Pantetheine 4'-phosphate (R02971, EC 2.7.1.33). Catalysed by type III pantothenate kinase: Sdel_0585.
* N-((R)-Pantothenoyl)-L-cysteine => (R)-4'-Phosphopantothenoyl-L-cysteine. ATP + N-((R)-Pantothenoyl)-L-cysteine <=> ADP + (R)-4'-Phosphopantothenoyl-L-cysteine (R04391, EC 2.7.1.33). Catalysed by type III pantothenate kinase: Sdel_0585.

Modules complete in this genome
* Valine/isoleucine biosynthesis, pyruvate => valine / 2-oxobutanoate => isoleucine (M00019)
* Coenzyme A biosynthesis, pantothenate => CoA (M00120)
